Multi-process regulation > Programmed Cell Death (PCD) system > vacuole-mediated cell death > metacaspase-like regulator (MCP1)
Amborella trichopoda, MapMan bin assignment (PLAZA 5.0)

Identifier: 27.2.4.2
Parent bin: Multi-process regulation > Programmed Cell Death (PCD) system > vacuole-mediated cell death

Genes assigned to this bin (2):
- ATR0782G225
- ATR0665G500
